One subsystem of EMBL GEMs Lentibacillus halodurans CGMCC 1 3702, a genome-scale metabolic model of Lentibacillus halodurans CGMCC 1 3702: 3 reactions and 4 genes.
The model file names no subsystems; reactions are grouped by the subsystem or pathway that their identifiers have in BiGG, VMH, KEGG or MetaCyc, so a group may be only a fragment of its pathway.

reaction | equation | compartment | EC | gene rule | PMID
Fatty acid  CoA ligase  hexadecanoate | ATP + CoA + Hexadecanoate (n-C16:0) -> AMP + Palmitoyl-CoA (n-C16:0CoA) + Diphosphate | cytosol | 6.2.1.3 | WP_090232767.1 or WP_090232880.1 or WP_090233479.1 or WP_090239122.1 | -
Fatty acid  CoA ligase  hexadecenoate | ATP + CoA + Hexadecenoate (n-C16:1) -> AMP + Hexadecenoyl-CoA (n-C16:1CoA) + Diphosphate | cytosol | - | WP_090232767.1 or WP_090233479.1 or WP_090239122.1 | -
Fatty acid  CoA ligase  octadecenoate | ATP + CoA + Octadecenoate (n-C18:1) -> AMP + Octadecenoyl-CoA (n-C18:1CoA) + Diphosphate | cytosol | - | WP_090232767.1 or WP_090233479.1 or WP_090239122.1 | -

Subsystem: Fatty acid activation